A KEGG organism pathway
Organism: Prevotella bivia (Prokaryotes > Bacteria > Bacteroidota > Prevotella)
Genes are placed on KEGG's reference pathway by orthology. The organism may not use every step.

Reactions:
L-Tyrosine <=> 3-(4-Hydroxyphenyl)pyruvate. L-Tyrosine + 2-Oxoglutarate <=> 3-(4-Hydroxyphenyl)pyruvate + L-Glutamate (R00734, EC 2.6.1.1, 2.6.1.9). Catalysed by aspartate aminotransferase: QP022_00210; histidinol-phosphate aminotransferase: hisC (QP022_07340).

The pathway described above: Novobiocin biosynthesis - Prevotella bivia
KEGG pathway pbiv00401
Class: Metabolism > Biosynthesis of other secondary metabolites
